280871.6 (emmamglass/ProbioticsAndWomensHealth): Xylene degradation
Organism: Mycolicibacterium llatzerense
11 reactions and 7 genes.
The model file names no subsystems; reactions are grouped by the subsystem or pathway that their identifiers have in BiGG, VMH, KEGG or MetaCyc, so a group may be only a fragment of its pathway.
Identifiers like nsr:NS506_04045 are KEGG genes, often of other species, which seem to stand in for this genome's matching genes.

reaction | equation | compartment | EC | gene rule | PMID
rxn03603_c: rxn03603 | Toluate + NADPH + O2 + H+ → 4-Methylcyclohexa-3,5-diene-1,2-cis-diol-1-carboxylic acid + NADP | cytosol | 1.14.12.- | nsr:NS506_04045 or bbx:BBS798_3915 | -
rxn03728_c: rxn03728 | o-Toluate + NADH + O2 + H+ → 1,2-Dihydroxy-6-methylcyclohexa-3,5-dienecarboxylate + NAD | cytosol | 1.14.12.- | nsr:NS506_04045 or bbx:BBS798_3915 | -
rxn03602_c: benzoate 1,2-dioxygenase | NADH + O2 + H+ + Toluate → 4-Methylcyclohexa-3,5-diene-1,2-cis-diol-1-carboxylic acid + NAD | cytosol | 1.14.12.- | nsr:NS506_04045 or bbx:BBS798_3915 | -
rxn03936_c: benzoate 1,2-dioxygenase | m-toluate + NADH + O2 + H+ → 1,2-Dihydroxy-3-methylcyclohexa-3,5-dienecarboxylate + NAD | cytosol | 1.14.12.- | nsr:NS506_04045 or bbx:BBS798_3915 | -
rxn03690_c: 2-Hydroxy-5-Methyl-Cis,Cis-Muconate 2-Oxo-5-Methyl-Cis-Muconate Isomerase | 2-Hydroxy-5-methyl-cis,cis-muconate ⇌ 2-Oxo-5-methyl-cis-muconate | cytosol | 5.3.2.- | bcep:APZ15_20000 | -
rxn03607_c: 4-Methylcatechol:oxygen 2,3-oxidoreductase(decyclizing) | O2 + 4-Methylcatechol → 2-Hydroxy-5-methyl-cis,cis-muconic semialdehyde + H+ | cytosol | 1.13.11.2 | amd:AMED_7313 | -
rxn04096_c: 2-Hydroxy-5-methyl-cis,cis-muconic-semialdehyde formylhydrolase | 2-Hydroxy-5-methyl-cis,cis-muconic semialdehyde + H2O → 2-Hydroxy-cis-hex-2,4-dienoate + Formate + H+ | cytosol | 3.7.1.9 | hch:HCH_03715 or fla:SY85_23985 | -
rxn02861_c: 3-Methylcatechol:oxygen 2,3-oxidoreductase(decyclizing) | O2 + 3-Methylcatechol → 2-Hydroxy-6-oxo-hept-2,4-dienoate + H+ | cytosol | 1.13.11.2 | amd:AMED_7313 | -
rxn03594_c: 4-Methylbenzyl alcohol:NAD+ oxidoreductase | 4-Tolylcarbinol + NAD ⇌ p-Tolualdehyde + NADH + H+ | cytosol | 1.1.1.90 | mgro:FZ046_14395 | -
rxn03650_c: rxn03650 | 2-Methylbenzyl alcohol + NAD ⇌ o-Tolualdehyde + NADH + H+ | cytosol | 1.1.1.90 | mgro:FZ046_14395 | -
rxn03649_c: Benzyl alcohol dehydrogenase | 3-methylbenzylalcohol + NAD ⇌ m-Tolualdehyde + NADH + H+ | cytosol | 1.1.1.90 | mgro:FZ046_14395 | -

Genes: nsr:NS506_04045, bbx:BBS798_3915, hch:HCH_03715, fla:SY85_23985, bcep:APZ15_20000, amd:AMED_7313, mgro:FZ046_14395